Alpha-ribazole biosynthesis in Magnetospirillum moscoviense

Class: Nucleoside biosynthesis. Proteins placed by automatic annotation (unreviewed entries).

Sub-pathway: alpha-ribazole from 5,6-dimethylbenzimidazole
Step 1 of 2: nicotinate-nucleotide--dimethylbenzimidazole phosphoribosyltransferase (EC 2.4.2.21). Genes: cobT (A6A05_01790, A0A178MPV2)
  5,6-dimethylbenzimidazole + nicotinate beta-D-ribonucleotide = alpha-ribazole 5'-phosphate + nicotinate + H(+) [RHEA:11196]
